AGORA2 Lactobacillus buchneri CD034: Propanoate metabolism
Organism: Lactobacillus buchneri CD034
9 reactions and 24 genes.
Reactions are grouped by the subsystem they have in other AGORA2 strains.

1. 1,3-propanediol dehydrogenase, EC 1.1.1.202
   3-Hydroxypropanal + proton + Nicotinamide adenine dinucleotide - reduced -> Propane-1,3-diol + Nicotinamide adenine dinucleotide  (cytoplasm)

2. 2-Hydroxybutyrate:NAD+ Oxidoreductase, EC 1.1.1.27
   2-Hydroxybutyrate + Nicotinamide adenine dinucleotide <-> 2-Oxobutanoate + proton + Nicotinamide adenine dinucleotide - reduced  (cytoplasm)
   Genes: LBUCD034_RS01515 or WP_014939311.1 or WP_014939313.1 or LBUCD034_RS01525 or LBUCD034_RS07950 or WP_044502660.1

3. ATP:branched-chain-fatty-acid 1-phosphotransferase
   ATP + proton + Isobutyrate, 2-Methylpropanoate <-> 2-Methylpropanoyl phosphate + ADP  (cytoplasm)
   Genes: WP_014940806.1 or WP_044502673.1

4. 3-Oxopropanoate:NADP+ oxidoreductase (decarboxylating, CoA-acetylating)
   Coenzyme A + 3-oxopropanoate + Nicotinamide adenine dinucleotide phosphate <-> proton + Malonyl-CoA + Nicotinamide adenine dinucleotide phosphate - reduced  (cytoplasm)
   Genes: WP_014940550.1 or LBUCD034_RS10040

5. Malonyl CoA pyruvate carboxytransferase
   Malonyl-CoA + Pyruvate <-> Acetyl-CoA + Oxaloacetate  (cytoplasm)
   Genes: LBUCD034_RS01470 or KE627_RS04745

6. S 2 Methyl 3 oxopropanoyl CoA pyruvate carboxyltransferase
   (S)-methylmalonyl-CoA(5-) + Pyruvate <-> Oxaloacetate + Propanoyl-CoA  (cytoplasm)
   Genes: LBUCD034_RS01470 or KE627_RS04745

7. Propanoyl-CoA:acetyl-CoA C-acyltransferase
   choloyl-CoA(4-) + Propanoyl-CoA <-> 3alpha,7alpha,12alpha-trihydroxy-24-oxo-5beta-cholestan-26-oyl-CoA(4-) + Coenzyme A  (cytoplasm)
   Genes: LBUCD034_RS01385 or WP_014940648.1 or WP_014939290.1 or LBUCD034_RS03020 or LBUCD034_RS10930 or LBUCD034_RS10895

8. Phosphate acetyltransferase, EC 2.3.1.8
   hydrogenphosphate + Propanoyl-CoA -> Coenzyme A + Propanoyl phosphate  (cytoplasm)
   Genes: LBUCD034_RS07005 or WP_014940114.1

9. Propionate kinase, EC 2.7.2.1
   ADP + Propanoyl phosphate <-> ATP + Propionate  (cytoplasm)
   Genes: LBUCD034_RS05295 or LBUCD034_RS10675 or WP_014939879.1 or WP_014940653.1

Genes: LBUCD034_RS01515, WP_014939311.1, WP_014939313.1, LBUCD034_RS01525, LBUCD034_RS07950, WP_044502660.1, WP_014940806.1, WP_044502673.1, LBUCD034_RS01470, KE627_RS04745, WP_014940550.1, LBUCD034_RS10040, LBUCD034_RS05295, LBUCD034_RS10675, WP_014939879.1, WP_014940653.1, LBUCD034_RS01385, WP_014940648.1, WP_014939290.1, LBUCD034_RS03020, LBUCD034_RS10930, LBUCD034_RS10895, LBUCD034_RS07005, WP_014940114.1